A KEGG organism pathway
Organism: Streptomyces lavendulae subsp. lavendulae (Prokaryotes > Bacteria > Actinomycetota > Streptomyces)
Projected from a reference pathway through KEGG orthologs, so not all of it need apply to this organism.

Reaction sequence 1:
1. Chorismate => 3-[(1-Carboxyvinyl)oxy]benzoate. Chorismate <=> 3-[(1-Carboxyvinyl)oxy]benzoate + H2O (R10666, EC 4.2.1.151). Catalysed by chorismate dehydratase: mqnA (SLAV_16470).
2. 3-[(1-Carboxyvinyl)oxy]benzoate => 6-Amino-6-deoxyfutalosine. S-Adenosyl-L-methionine + 3-[(1-Carboxyvinyl)oxy]benzoate + H2O <=> 6-Amino-6-deoxyfutalosine + L-Methionine + HCO3- (R10667, EC 2.5.1.120). Catalysed by aminodeoxyfutalosine synthase: mqnE3 (SLAV_21775).
3. 6-Amino-6-deoxyfutalosine => Futalosine. 6-Amino-6-deoxyfutalosine + H2O <=> Futalosine + Ammonia (R10695, EC 3.5.4.40). Catalysed by aminodeoxyfutalosine deaminase: add2 (SLAV_11510).
4. Futalosine => Dehypoxanthine futalosine. Futalosine + H2O <=> Dehypoxanthine futalosine + Hypoxanthine (R08587, EC 3.2.2.26). Catalysed by futalosine hydrolase: mqnB (SLAV_17350).
5. Dehypoxanthine futalosine => Cyclic dehypoxanthine futalosine. Dehypoxanthine futalosine + S-Adenosyl-L-methionine <=> Cyclic dehypoxanthine futalosine + 5'-Deoxyadenosine + L-Methionine (R08588, EC 1.21.98.1). Catalysed by cyclic dehypoxanthinyl futalosine synthase: mqnE1 (SLAV_16455).
6. Cyclic dehypoxanthine futalosine => 1,4-Dihydroxy-6-naphthoate. Cyclic dehypoxanthine futalosine <=> 1,4-Dihydroxy-6-naphthoate + Glycerone (R08589, EC 4.1.99.29). Catalysed by 5,8-dihydroxy-2-naphthoate synthase: mqnD (SLAV_17355).

Further reactions:
4-Hydroxybenzoate + all-trans-Polyprenyl diphosphate => 4-Hydroxy-3-polyprenylbenzoate. all-trans-Polyprenyl diphosphate + 4-Hydroxybenzoate <=> 4-Hydroxy-3-polyprenylbenzoate + Diphosphate (R05000, EC 2.5.1.39). Catalysed by 4-hydroxybenzoate polyprenyltransferase: ubiA (SLAV_21745).
2-Methoxy-6-all-trans-polyprenyl-1,4-benzoquinol => 5-Methoxy-2-methyl-3-(all-trans-polyprenyl)benzene-1,4-diol. S-Adenosyl-L-methionine + 2-Methoxy-6-all-trans-polyprenyl-1,4-benzoquinol <=> S-Adenosyl-L-homocysteine + 5-Methoxy-2-methyl-3-(all-trans-polyprenyl)benzene-1,4-diol (R09737, EC 2.1.1.201). Catalysed by demethylmenaquinone methyltransferase / 2-methoxy-6-polyprenyl-1,4-benzoquinol methylase: ubiE4 (SLAV_16440).
Demethylmenaquinol => Menaquinol. Demethylmenaquinol + S-Adenosyl-L-methionine <=> Menaquinol + S-Adenosyl-L-homocysteine (R09736, EC 2.1.1.163). Catalysed by demethylmenaquinone methyltransferase / 2-methoxy-6-polyprenyl-1,4-benzoquinol methylase: ubiE4.
4-Hydroxy-3-polyprenylbenzoate => 2-Polyprenylphenol. 2-Polyprenylphenol + CO2 <=> 4-Hydroxy-3-polyprenylbenzoate (R04985, EC 4.1.1.98). Catalysed by 4-hydroxy-3-polyprenylbenzoate decarboxylase: ubiD (SLAV_21735); flavin prenyltransferase: SLAV_21760.
Phylloquinone => Phylloquinol. Phylloquinone + NADH + H+ <=> Phylloquinol + NAD+ (R03816, EC 1.6.5.2). Catalysed by NAD(P)H dehydrogenase (quinone): kefF (SLAV_37860); NAD(P)H dehydrogenase (quinone): pnpB (SLAV_11815); NAD(P)H dehydrogenase (quinone): qorB (SLAV_16245).
Menaquinone => Menaquinol. Menaquinone + H+ + NADH <=> Menaquinol + NAD+ (R02964, EC 1.6.5.2). Catalysed by NAD(P)H dehydrogenase (quinone): kefF; NAD(P)H dehydrogenase (quinone): pnpB; NAD(P)H dehydrogenase (quinone): qorB.
3-(4-Hydroxyphenyl)pyruvate => Homogentisate. 3-(4-Hydroxyphenyl)pyruvate + Oxygen <=> Homogentisate + CO2 (R02521, EC 1.13.11.27). Catalysed by 4-hydroxyphenylpyruvate dioxygenase: hpd (SLAV_23360).
2-Polyprenyl-6-methoxy-1,4-benzoquinone + S-Adenosyl-L-methionine <=> 2-Polyprenyl-3-methyl-6-methoxy-1,4-benzoquinone + S-Adenosyl-L-homocysteine (R08774). Catalysed by demethylmenaquinone methyltransferase / 2-methoxy-6-polyprenyl-1,4-benzoquinol methylase: ubiE4.

The pathway described above: Ubiquinone and other terpenoid-quinone biosynthesis - Streptomyces lavendulae subsp. lavendulae
KEGG pathway slx00130
Class: Metabolism > Metabolism of cofactors and vitamins

Modules complete in this genome:
Menaquinone biosynthesis, futalosine pathway (M00930)
